Tryptophan metabolism in Parabacteroides sp D13
Subsystem of AGORA2 Parabacteroides sp D13, a genome-scale metabolic model of Parabacteroides sp D13, version 2.01. It holds 9 reactions and 12 genes.
Reactions are grouped by the subsystem they have in other AGORA2 strains.

- chorismate + L-glutamine → anthranilate + L-glutamate + H+ + Pyruvate in the cytoplasm. anthranilate synthase (EC 4.1.3.27), encoded by 563193.3.1343_2.peg or 563193.3.1344_1.peg.
- anthranilate + 5-Phospho-alpha-D-ribose 1-diphosphate → Diphosphate + N-(5-Phospho-D-ribosyl)anthranilate in the cytoplasm. anthranilate phosphoribosyltransferase (EC 2.4.2.18), encoded by 563193.3.1342_5.peg.
- N-(5-Phospho-D-ribosyl)anthranilate ⇌ 1-(2-Carboxyphenylamino)-1-deoxy-D-ribulose 5-phosphate in the cytoplasm. phosphoribosylanthranilate isomerase (EC 5.3.1.24), encoded by 563193.3.1340_6.peg.
- 1-(2-Carboxyphenylamino)-1-deoxy-D-ribulose 5-phosphate + H+ → C-(3-Indolyl)-glycerol 3-phosphate + CO2 + H2O in the cytoplasm. indole-3-glycerol-phosphate synthase (EC 4.1.1.48), encoded by 563193.3.1341_9.peg.
- C-(3-Indolyl)-glycerol 3-phosphate + L-serine → Glyceraldehyde 3-phosphate + H2O + L-tryptophan in the cytoplasm. tryptophan synthase (indoleglycerol phosphate) (EC 4.2.1.20), encoded by 563193.3.1339_10.peg or 563193.3.1345_11.peg.
- 2-Oxoglutarate + L-tryptophan ⇌ L-glutamate + Indolepyruvate in the cytoplasm. tryptophan transaminase (EC 2.6.1.27), encoded by 563193.3.peg.1618.
- C-(3-Indolyl)-glycerol 3-phosphate → Glyceraldehyde 3-phosphate + Indole in the cytoplasm. tryptophan synthase (indoleglycerol phosphate) (EC 4.1.2.8, 4.2.1.20), encoded by 563193.3.peg.1339 and 563193.3.peg.1345.
- Indole + L-serine → H2O + L-tryptophan in the cytoplasm. tryptophan synthase (indole) (EC 4.2.1.122, 4.2.1.20), encoded by 563193.3.peg.1339 and 563193.3.peg.1345.
- chorismate + Ammonium → anthranilate + H2O + H+ + Pyruvate in the cytoplasm. anthranilate synthase 2 (EC 4.1.3.27), encoded by 563193.3.peg.1343 and 563193.3.peg.1344.

Genes: 563193.3.1342_5.peg, 563193.3.1343_2.peg, 563193.3.1344_1.peg, 563193.3.peg.1343, 563193.3.peg.1344, 563193.3.1341_9.peg, 563193.3.1340_6.peg, 563193.3.1339_10.peg, 563193.3.1345_11.peg, 563193.3.peg.1339, 563193.3.peg.1345, 563193.3.peg.1618